Lipoate biosynthesis in Porphyromonas gingivalis W83

Genome GCF_000007585.1 (Bacteroidota); 2 of 3 orthologous groups present.

- LipA, Lipoate synthase (COG0320; EC 2.8.1.8): PG_RS02235 (WP_010956048.1, 282 aa)
  [[Fe-S] cluster scaffold protein carrying a second [4Fe-4S](2+) cluster] + N(6)-octanoyl-L-lysyl-[protein] + 2 oxidized [2Fe-2S]-[ferredoxin] + 2 S-adenosyl-L-methionine + 4 H(+) = [[Fe-S] cluster scaffold protein] + N(6)-[(R)-dihydrolipoyl]-L-lysyl-[protein] + 4 Fe(3+) + 2 hydrogen sulfide + 2 5'-deoxyadenosine + 2 L-methionine + 2 reduced [2Fe-2S]-[ferredoxin]
- LipB, Lipoate-protein ligase B (COG0321; EC 2.3.1.181): PG_RS11945 (WP_005874064.1, 492 aa)
  octanoyl-[ACP] + L-lysyl-[protein] = N(6)-octanoyl-L-lysyl-[protein] + holo-[ACP] + H(+)
Not found in this genome: LplA (COG0095)
